Organism: Rattus norvegicus (translated from human by orthology)

Regulation collected from pathway and interaction resources:
- A6J4J4 acts on [this gene product] [SPIKE; PMID 17525332]
- Cdk5 (Cyclin-dependent kinase 5) acts on [this gene product] [PhosphoSite, REACH; PMID 28760951]
- Foxp3 regulates transcription of [this gene product] [HTRIdb; PMID 20554955]
- Binding partners, no direction known: A0A8I6AGH2 [Adhesome, HINT, HPRD, Lit-BM-17, SPIKE, Wang; PMID 12629171, 12923177, 16713569]; A6KAI4 [HPRD, SPIKE; PMID 16713569]; Dtnb [HINT, IntAct; PMID 33961781, 25416956, 29892012, 31515488]; Erc2 [HPRD, Lit-BM-17; PMID 12923177]; Mbip [HPRD, IntAct, SPIKE; PMID 16189514, 19060904, 16713569]; Ncoa2 [HPRD, SPIKE; PMID 11931740, 16713569]; [this gene product] [BioGRID, HINT, HPRD; PMID 22072677, 9624153]; Ppfia2 [HPRD, SPIKE; PMID 9624153, 16713569]; Ppfia3 [HPRD, SPIKE; PMID 9624153, 16713569]; Ppfibp1 [HPRD, SPIKE; PMID 9624153, 16713569]; Ppfibp2 [HPRD, SPIKE; PMID 9624153, 16713569]; Ppp2ca [Adhesome, HINT; PMID 18782753, 19156129, 26496610, 27880917, 28330616, 35271311]; Ppp2cal1 [Adhesome, HINT; PMID 18782753, 19156129, 26496610, 27880917, 28330616, 35271311]; Ppp2r5d [HINT, HPRD, InnateDB, IntAct, SPIKE; PMID 26496610, 16189514, 29892012, 16713569]; Ptprd [HINT, HPRD, Lit-BM-17, SPIKE; PMID 8524829, 9624153, 16713569]; Ptprs [HINT, HPRD, Lit-BM-17, SPIKE; PMID 8524829, 9624153, 16713569]; Stk11 [Cui2007, Wang]; Tnnt1 [HPRD, SPIKE; PMID 16189514, 16713569]; Ywhag [HINT, HPRD; PMID 33961781, 35271311, 15324660]

Target: Ppfia1
Identifier: A0A1B0GWS0